Organism: Populus alba x Populus glandulosa

Ligands in cell-cell communication lists:
- Pag.A05G001988.1.v3.1: listed by PlantPhoneDB; from orthologs
- Pag.B05G001967.1.v3.1: listed by PlantPhoneDB; from orthologs

Receptor: Pag.B04G001460.1.v3.1